One subsystem of 2213046.3 (emmamglass/ProbioticsAndWomensHealth), a genome-scale metabolic model of Robertkochia solimangrovi: 12 reactions and 21 genes.
The model file names no subsystems; reactions are grouped by the subsystem or pathway that their identifiers have in BiGG, VMH, KEGG or MetaCyc, so a group may be only a fragment of its pathway.
Identifiers like gwc:GWCH70_1275 are KEGG genes, often of other species, which seem to stand in for this genome's matching genes.

1. (R)-S-Lactoylglutathione methylglyoxal-lyase (isomerizing), EC 4.4.1.5
   (R)-S-Lactoylglutathione <-> GSH + 2-Oxopropanal  (cytosol)
   Genes: gwc:GWCH70_1275 or pste:PSTEL_21855 or abae:CL176_08405 or fsn:GS03_01547 or scn:Solca_0755

2. Glyoxalase Ii, EC 3.1.2.6
   H2O + (R)-S-Lactoylglutathione <-> D-Lactate + GSH + H+  (cytosol)
   Genes: blr:BRLA_c041140 or psor:RSJ16_15395 or marb:CJ263_16745 or rcr:NCTC10994_01976 or mut:GVT53_18685 or gaa:HX109_15075

3. D-Lactate Dehydrogenase, EC 1.1.1.28
   NAD + D-Lactate <-> NADH + Pyruvate + H+  (cytosol)
   Genes: grs:C7S20_07660

4. L-Lactate Dehydrogenase (Ferricytochrome), EC 1.1.2.3
   L-Lactate + 2 Cytochrome c3+ <-> Pyruvate + 2 H+ + 2 Cytochrome c2+  (cytosol)
   Genes: gaa:HX109_02185

5. Malate Dehydrogenase (Oxaloacetate Decarboxylating) (Nadp+), EC 1.1.1.40
   L-Malate + NADP <-> NADPH + CO2 + Pyruvate  (cytosol)
   Genes: gaa:HX109_07705

6. NTP:pyruvate O2-phosphotransferase, EC 2.7.1.40
   NTP + Pyruvate <-> NDP + Phosphoenolpyruvate + H+  (cytosol)
   Genes: gaa:HX109_04690 or spon:HME9304_01014

7. Phosphoenolpyruvate Carboxylase, EC 4.1.1.31
   H2O + CO2 + Phosphoenolpyruvate <-> Phosphate + Oxaloacetate + H+  (cytosol)
   Genes: gaa:HX109_13700

8. ATP:pyruvate, water phosphotransferase, EC 2.7.9.2
   H2O + ATP + Pyruvate -> Phosphate + AMP + Phosphoenolpyruvate + 3 H+  (cytosol)
   Genes: sze:AW14_06325

9. 'malic' enzyme, EC 1.1.1.38, 1.1.1.39
   NAD + L-Malate <-> NADH + CO2 + Pyruvate  (cytosol)
   Genes: cyi:CBM981_0512

10. ATP:acetate adenylyltransferase, EC 6.2.1.1
   ATP + Acetate -> Acetyl adenylate + PPi  (cytosol)
   Genes: gaa:HX109_10225

11. Acetyl Adenylate:Coa Acetyltransferase, EC 6.2.1.1
   CoA + Acetyl adenylate <-> AMP + Acetyl-CoA + H+  (cytosol)
   Genes: gaa:HX109_10225

12. Acetyl-CoA hydrolase, EC 3.1.2.1
   H2O + Acetyl-CoA -> CoA + Acetate + H+  (cytosol)
   Genes: rrs:RoseRS_0911

Subsystem: Pyruvate metabolism